Benzoate degradation - Aquicella lusitana
KEGG pathway alg00362
Organism: Aquicella lusitana (Prokaryotes > Bacteria > other Gammaproteobacteria > Aquicella)
The steps and any description are KEGG's general ones. This genome's genes are matched to them by orthology.
Class: Metabolism > Xenobiotics biodegradation and metabolism

[Reactions]
4-Hydroxy-2-oxopentanoate => Acetaldehyde + Pyruvate. Acetaldehyde + Pyruvate <=> 4-Hydroxy-2-oxopentanoate (R00750, EC 4.1.3.39). Catalysed by 4-hydroxy 2-oxovalerate aldolase: AQULUS_16620.
3-Hydroxypimeloyl-CoA => 3-Oxopimeloyl-CoA. 3-Hydroxypimeloyl-CoA + NAD+ <=> 3-Oxopimeloyl-CoA + NADH + H+ (R05305, EC 1.1.1.35). Catalysed by 3-hydroxyacyl-CoA dehydrogenase / enoyl-CoA hydratase / 3-hydroxybutyryl-CoA epimerase: fadJ (AQULUS_10900).
Glutaryl-CoA => Crotonoyl-CoA. Glutaryl-CoA + Electron-transferring flavoprotein <=> Crotonoyl-CoA + Reduced electron-transferring flavoprotein + CO2 (R02488, EC 1.3.8.6). Catalysed by glutaryl-CoA dehydrogenase: acdA_1 (AQULUS_20190).
Crotonoyl-CoA => (S)-3-Hydroxybutanoyl-CoA. (S)-3-Hydroxybutanoyl-CoA <=> Crotonoyl-CoA + H2O (R03026, EC 4.2.1.17). Catalysed by 3-hydroxyacyl-CoA dehydrogenase / enoyl-CoA hydratase / 3-hydroxybutyryl-CoA epimerase: fadJ.
Acetoacetyl-CoA => Acetyl-CoA. 2 Acetyl-CoA <=> CoA + Acetoacetyl-CoA (R00238, EC 2.3.1.9). Catalysed by acetyl-CoA C-acetyltransferase: thlA_2 (AQULUS_22860), fadI (AQULUS_10180), thlA_1 (AQULUS_10910).
